# Ca2
Organism: Rattus norvegicus (translated from human by orthology)
Evidence: text mining, prediction, high-throughput screens or automatic expansion of pathway diagrams; not curated as such by hand
Identifier: P27139
Protein name: Carbonic anhydrase 2

Text-mined or predicted regulation:
Thra (Thyroid hormone receptor alpha) represses transcription of Ca2 [ExTRI, GEREDB; PMID 11314012, 11889044, 1682217, 2126201, 7916146, 9857194]
Sp1 (Transcription factor Sp1) induces transcription of Ca2 [ENCODE-distal, ExTRI; PMID 21130740, 22564704, 8621466]
A6KC47 induces transcription of Ca2 [ExTRI, GEREDB, PAZAR, DoRothEA confidence D; PMID 10799323, 9553126]
A0A8I6A7Z0 represses transcription of Ca2 [GEREDB; PMID 8093562]
A6K7B1 induces transcription of Ca2 [ExTRI; PMID 21130740]
Apex1 (DNA repair nuclease/redox regulator APEX1) induces transcription of Ca2 [ExTRI; PMID 14633989]
Esr1 induces transcription of Ca2 [ExTRI, PAZAR, DoRothEA confidence D; PMID 8647884]
Foxa1 regulates transcription of Ca2 [PAZAR, DoRothEA confidence D; PMID 21572391]
Hnf1b (Hepatocyte nuclear factor 1-beta) induces transcription of Ca2 [ExTRI; PMID 21703267]
Tfap2a induces transcription of Ca2 [ExTRI; PMID 8463242]
Transcription factors without a cited paper, each regulates transcription of Ca2: A0A8I5ZMQ8, Egr1, Gata3, Tfap2c [PAZAR, DoRothEA confidence D]; Batf, Bcl11a, Ebf1, Ep300, Mef2a, Mef2c, Nfkb1, Rad21, Spi1 [ENCODE-distal]; Fos [RegNetwork, TRED, DoRothEA confidence D]